RNA polymerase - Borreliella sinica
KEGG pathway bsin03020
Organism: Borreliella sinica (Prokaryotes > Bacteria > Spirochaetota > Borreliella)
The steps and any description are KEGG's general ones. This genome's genes are matched to them by orthology.
Only part of this genome's gene assignments is listed here.
Class: Genetic Information Processing > Transcription

Genes
rpoB (QIA41_02360): DNA-directed RNA polymerase subunit beta [K03043; EC 2.7.7.6]
rpoC (QIA41_02365): DNA-directed RNA polymerase subunit beta' [K03046; EC 2.7.7.6]
